# Atrazine degradation - Dietzia kunjamensis
KEGG pathway dkn00791
Organism: Dietzia kunjamensis (Prokaryotes > Bacteria > Actinomycetota > Dietzia)
Projected from a reference pathway through KEGG orthologs, so not all of it need apply to this organism.
Class: Metabolism > Xenobiotics biodegradation and metabolism

Reactions
- Urea => CO2. Urea + H2O <=> CO2 + 2 Ammonia (R00131, EC 3.5.1.5). Catalysed by urease subunit alpha: ureC (NHB83_13560); urease subunit gamma: NHB83_13575.
- Urea => Urea-1-carboxylate. ATP + Urea + HCO3- <=> ADP + Orthophosphate + Urea-1-carboxylate (R00774, EC 6.3.4.6). Catalysed by urea/guanidine carboxylase: NHB83_00660.
- Urea-1-carboxylate => CO2. Urea-1-carboxylate + H2O <=> 2 CO2 + 2 Ammonia (R00005, EC 3.5.1.54). Catalysed by allophanate hydrolase: atzF (NHB83_00665).
- Urea => HCO3-. Urea + 2 H2O <=> HCO3- + 2 Ammonia (R13420, EC 3.5.1.5). Catalysed by urease subunit alpha: ureC; urease subunit gamma: NHB83_13575.
- Cyanuric acid => 1-Carboxybiuret. Cyanuric acid + H2O <=> 1-Carboxybiuret (R12332, EC 3.5.2.15). Catalysed by cyanuric acid amidohydrolase: NHB83_00420.
- Biuret => Urea-1-carboxylate. Biuret + H2O <=> Urea-1-carboxylate + Ammonia (R05563, EC 3.5.1.84). Catalysed by biuret amidohydrolase: NHB83_00390.
- ATP + Guanidine + HCO3- <=> ADP + Orthophosphate + Carboxyguanidine (R13626, EC 6.3.4.26). Catalysed by urea/guanidine carboxylase: NHB83_00660.
